23S rRNA modification in Thermogladius calderae 1633

Genome GCF_000264495.1 (Crenarchaeota); 1 of 12 orthologous groups present.

- YhaM, 23S rRNA maturation 3'-5' exoribonuclease YhaM (COG3481): TCELL_RS04790 (WP_157864705.1, 235 aa)
Not found in this genome: RlmE (COG0293), RlmF (COG3129), RlmH (COG1576), RlmJ (COG2961), RlmK (COG1092), RlmL (COG0116), RlmM (COG2933), RlmN (COG0820), RlhA (COG0826), RluA (COG0564), MrnC (COG1939)
